# Thiamine metabolism - Halobacterium litoreum
KEGG pathway hlu00730
Organism: Halobacterium litoreum (Prokaryotes > Archaea > Methanobacteriota > Halobacterium)
Genes are placed on KEGG's reference pathway by orthology. The organism may not use every step.
Class: Metabolism > Metabolism of cofactors and vitamins

Thiamine biosynthesis, archaea, AIR (+ NAD+) => TMP/TPP (module M00896, complete in this genome):
1. Glycine + NAD+ => ADP-5-ethyl-4-methylthiazole-2-carboxylate. NAD+ + Glycine + Hydrogen sulfide <=> Nicotinamide + ADP-5-ethyl-4-methylthiazole-2-carboxylate + 3 H2O (R12026, EC 2.4.2.59). Catalysed by sulfide-dependent adenosine diphosphate thiazole synthase: LT972_12875.
2. ADP-5-ethyl-4-methylthiazole-2-carboxylate => 2-(2-Carboxy-4-methylthiazol-5-yl)ethyl phosphate. Reaction R10711. No gene is listed for this step.
3. New starting compound: Aminoimidazole ribotide => 4-Amino-2-methyl-5-(phosphooxymethyl)pyrimidine. Aminoimidazole ribotide + S-Adenosyl-L-methionine <=> 4-Amino-2-methyl-5-(phosphooxymethyl)pyrimidine + 5'-Deoxyadenosine + L-Methionine + Formate + CO (R03472, EC 4.1.99.17). Catalysed by phosphomethylpyrimidine synthase: thiC (LT972_08810).
4. 4-Amino-2-methyl-5-(phosphooxymethyl)pyrimidine => 4-Amino-5-hydroxymethyl-2-methylpyrimidine diphosphate. ATP + 4-Amino-2-methyl-5-(phosphooxymethyl)pyrimidine <=> ADP + 4-Amino-5-hydroxymethyl-2-methylpyrimidine diphosphate (R04509, EC 2.7.4.7). Catalysed by hydroxymethylpyrimidine kinase / phosphomethylpyrimidine kinase / thiamine-phosphate diphosphorylase: thiD (LT972_12870).
5. 4-Amino-5-hydroxymethyl-2-methylpyrimidine diphosphate + 2-(2-Carboxy-4-methylthiazol-5-yl)ethyl phosphate => Thiamin monophosphate. 4-Amino-5-hydroxymethyl-2-methylpyrimidine diphosphate + 2-(2-Carboxy-4-methylthiazol-5-yl)ethyl phosphate <=> Thiamin monophosphate + Diphosphate + CO2 (R10712, EC 2.5.1.3). Catalysed by hydroxymethylpyrimidine kinase / phosphomethylpyrimidine kinase / thiamine-phosphate diphosphorylase: thiD.
6. Thiamin monophosphate => Thiamin diphosphate. ATP + Thiamin monophosphate <=> ADP + Thiamin diphosphate (R00617, EC 2.7.4.16). Catalysed by thiamine-monophosphate kinase: thiL (LT972_01390).

Thiamine salvage pathway, HMP/HET => TMP (module M00899, partly present):
1. 5-(2-Hydroxyethyl)-4-methylthiazole => 4-Methyl-5-(2-phosphooxyethyl)thiazole. Reaction R04448. No gene is listed for this step.
2. New starting compound: 4-Amino-5-hydroxymethyl-2-methylpyrimidine => 4-Amino-2-methyl-5-(phosphooxymethyl)pyrimidine. ATP + 4-Amino-5-hydroxymethyl-2-methylpyrimidine <=> ADP + 4-Amino-2-methyl-5-(phosphooxymethyl)pyrimidine (R03471, EC 2.7.1.49). Catalysed by hydroxymethylpyrimidine kinase / phosphomethylpyrimidine kinase / thiamine-phosphate diphosphorylase: thiD.
3. 4-Amino-2-methyl-5-(phosphooxymethyl)pyrimidine => 4-Amino-5-hydroxymethyl-2-methylpyrimidine diphosphate. Reaction R04509 (thiD), as in step 4 of module M00896.
4. 4-Amino-5-hydroxymethyl-2-methylpyrimidine diphosphate + 4-Methyl-5-(2-phosphooxyethyl)thiazole => Thiamin monophosphate. 4-Amino-5-hydroxymethyl-2-methylpyrimidine diphosphate + 4-Methyl-5-(2-phosphooxyethyl)thiazole <=> Diphosphate + Thiamin monophosphate (R03223, EC 2.5.1.3). Catalysed by hydroxymethylpyrimidine kinase / phosphomethylpyrimidine kinase / thiamine-phosphate diphosphorylase: thiD.

Further reactions:
- Adenylyl-[sulfur-carrier protein] => Thiocarboxy-[sulfur-carrier protein]. [Enzyme]-S-sulfanylcysteine + Adenylyl-[sulfur-carrier protein] + Reduced acceptor <=> AMP + Thiocarboxy-[sulfur-carrier protein] + [Enzyme]-cysteine + Acceptor (R07461, EC 2.8.1.4). Catalysed by tRNA uracil 4-sulfurtransferase: LT972_05715.
- Thiamin diphosphate => Thiamin triphosphate. Thiamin diphosphate + ADP <=> Thiamin triphosphate + AMP (R11319, EC 2.7.4.3). Catalysed by adenylate kinase: LT972_02925.

Modules complete in this genome:
- Thiamine biosynthesis, archaea, AIR (+ NAD+) => TMP/TPP (M00896)
